A KEGG organism pathway
Organism: Pseudopedobacter saltans (Prokaryotes > Bacteria > Bacteroidota > Pseudopedobacter)
Projected from a reference pathway through KEGG orthologs, so not all of it need apply to this organism.

[Reaction sequence 1]
(1) Acetyl-CoA + Oxaloacetate <=> Citrate. Citrate + CoA <=> Acetyl-CoA + H2O + Oxaloacetate (R00351, EC 2.3.3.1). Catalysed by citrate synthase: Pedsa_0640.
(2) Citrate <=> Isocitrate. Citrate <=> cis-Aconitate + H2O (R01325, EC 4.2.1.3). Catalysed by aconitate hydratase A / 2-methylisocitrate dehydratase: Pedsa_2445. Then: Isocitrate <=> cis-Aconitate + H2O (R01900, EC 4.2.1.3). Catalysed by aconitate hydratase A / 2-methylisocitrate dehydratase: Pedsa_2445. Alternatively: Citrate <=> Isocitrate (R01324, EC 4.2.1.3). Catalysed by aconitate hydratase A / 2-methylisocitrate dehydratase: Pedsa_2445.
(3) Isocitrate => 2-Oxoglutarate. Isocitrate + NADP+ <=> Oxalosuccinate + NADPH + H+ (R01899, EC 1.1.1.42). Catalysed by isocitrate dehydrogenase: Pedsa_1427. Then: Oxalosuccinate <=> 2-Oxoglutarate + CO2 (R00268, EC 1.1.1.42). Catalysed by isocitrate dehydrogenase: Pedsa_1427. Alternatively: Isocitrate + NADP+ <=> 2-Oxoglutarate + CO2 + NADPH + H+ (R00267, EC 1.1.1.42). Catalysed by isocitrate dehydrogenase: Pedsa_1427.
(4) 2-Oxoglutarate + Enzyme N6-(lipoyl)lysine => [Dihydrolipoyllysine-residue succinyltransferase] S-succinyldihydrolipoyllysine. 2-Oxoglutarate + Thiamin diphosphate <=> 3-Carboxy-1-hydroxypropyl-ThPP + CO2 (R00621, EC 1.2.4.2). Catalysed by 2-oxoglutarate dehydrogenase E1 component: Pedsa_2380. Then: 3-Carboxy-1-hydroxypropyl-ThPP + Enzyme N6-(lipoyl)lysine <=> [Dihydrolipoyllysine-residue succinyltransferase] S-succinyldihydrolipoyllysine + Thiamin diphosphate (R03316, EC 1.2.4.2). Catalysed by 2-oxoglutarate dehydrogenase E1 component: Pedsa_2380. Alternatively: 2-Oxoglutarate + Enzyme N6-(lipoyl)lysine <=> [Dihydrolipoyllysine-residue succinyltransferase] S-succinyldihydrolipoyllysine + CO2 (R01700, EC 1.2.4.2). Catalysed by 2-oxoglutarate dehydrogenase E1 component: Pedsa_2380.
(5) [Dihydrolipoyllysine-residue succinyltransferase] S-succinyldihydrolipoyllysine <=> Succinyl-CoA + Enzyme N6-(dihydrolipoyl)lysine. Succinyl-CoA + Enzyme N6-(dihydrolipoyl)lysine <=> CoA + [Dihydrolipoyllysine-residue succinyltransferase] S-succinyldihydrolipoyllysine (R02570, EC 2.3.1.61). Catalysed by 2-oxoglutarate dehydrogenase E2 component (dihydrolipoamide succinyltransferase): Pedsa_1417, Pedsa_2379.
(6) Enzyme N6-(dihydrolipoyl)lysine <=> Enzyme N6-(lipoyl)lysine. Enzyme N6-(dihydrolipoyl)lysine + NAD+ <=> Enzyme N6-(lipoyl)lysine + NADH + H+ (R07618, EC 1.8.1.4). Catalysed by dihydrolipoyl dehydrogenase: Pedsa_0439, Pedsa_2463.
(7) Succinyl-CoA <=> Succinate. ATP + Succinate + CoA <=> ADP + Orthophosphate + Succinyl-CoA (R00405, EC 6.2.1.5). Catalysed by succinyl-CoA synthetase alpha subunit: Pedsa_2429; succinyl-CoA synthetase beta subunit: Pedsa_1746. Alternatively: Succinyl-CoA + Acetate <=> Acetyl-CoA + Succinate (R10343, EC 2.8.3.18). Catalysed by succinyl-CoA:acetate CoA-transferase: Pedsa_1394.
(8) Succinate <=> Fumarate. Quinone + Succinate <=> Hydroquinone + Fumarate (R02164, EC 1.3.5.1). Catalysed by succinate dehydrogenase flavoprotein subunit: Pedsa_2930; succinate dehydrogenase iron-sulfur subunit: Pedsa_2931; succinate dehydrogenase cytochrome b subunit: Pedsa_2929.
(9) Fumarate <=> (S)-Malate. (S)-Malate <=> Fumarate + H2O (R01082, EC 4.2.1.2). Catalysed by fumarate hydratase, class II: Pedsa_3291.
(10) (S)-Malate => Oxaloacetate. (S)-Malate + NAD+ <=> Oxaloacetate + NADH + H+ (R00342, EC 1.1.1.37). Catalysed by malate dehydrogenase: Pedsa_0166. Alternatively: (S)-Malate + Quinone <=> Oxaloacetate + Hydroquinone (R00361, EC 1.1.5.4). Catalysed by malate dehydrogenase (quinone): Pedsa_2480.

[Reaction sequence 2]
(1) Pyruvate + Thiamin diphosphate => 2-(alpha-Hydroxyethyl)thiamine diphosphate. Pyruvate + Thiamin diphosphate <=> 2-(alpha-Hydroxyethyl)thiamine diphosphate + CO2 (R00014, EC 1.2.4.1). Catalysed by pyruvate dehydrogenase E1 component subunit alpha: Pedsa_3118; pyruvate dehydrogenase E1 component subunit beta: Pedsa_2763.
(2) 2-(alpha-Hydroxyethyl)thiamine diphosphate + Enzyme N6-(lipoyl)lysine <=> [Dihydrolipoyllysine-residue acetyltransferase] S-acetyldihydrolipoyllysine + Thiamin diphosphate (R03270, EC 1.2.4.1). Catalysed by pyruvate dehydrogenase E1 component subunit alpha: Pedsa_3118; pyruvate dehydrogenase E1 component subunit beta: Pedsa_2763.
(3) [Dihydrolipoyllysine-residue acetyltransferase] S-acetyldihydrolipoyllysine <=> Acetyl-CoA + Enzyme N6-(dihydrolipoyl)lysine. Acetyl-CoA + Enzyme N6-(dihydrolipoyl)lysine <=> CoA + [Dihydrolipoyllysine-residue acetyltransferase] S-acetyldihydrolipoyllysine (R02569, EC 2.3.1.12). Catalysed by pyruvate dehydrogenase E2 component (dihydrolipoyllysine-residue acetyltransferase): Pedsa_3117.
- Alternative to steps 1-3: Pyruvate => Acetyl-CoA. Pyruvate + CoA + NAD+ <=> Acetyl-CoA + CO2 + NADH + H+ (R00209, EC 1.2.1.104). Catalysed by pyruvate dehydrogenase E1 component subunit alpha: Pedsa_3118; pyruvate dehydrogenase E1 component subunit beta: Pedsa_2763; dihydrolipoyl dehydrogenase: Pedsa_0439, Pedsa_2463; pyruvate dehydrogenase E2 component (dihydrolipoyllysine-residue acetyltransferase): Pedsa_3117.
(4) Enzyme N6-(dihydrolipoyl)lysine <=> Enzyme N6-(lipoyl)lysine. Reaction R07618 (Pedsa_0439, Pedsa_2463), as in step 6 of reaction sequence 1.

Name of this pathway: Citrate cycle (TCA cycle) - Pseudopedobacter saltans
KEGG pathway psn00020
Class: Metabolism > Carbohydrate metabolism

[Modules complete in this genome]
- Citrate cycle, first carbon oxidation, oxaloacetate => 2-oxoglutarate (M00010)
- Citrate cycle, second carbon oxidation, 2-oxoglutarate => oxaloacetate (M00011)
- Citrate cycle (TCA cycle, Krebs cycle) (M00009)
- Pyruvate oxidation, pyruvate => acetyl-CoA (M00307)
